AGORA2 Gemella haemolysans M341: Valine, leucine, and isoleucine metabolism
Organism: Gemella haemolysans M341
10 reactions and 7 genes.
Reactions are grouped by the subsystem they have in other AGORA2 strains.

1. acetolactate synthase (ACLS), EC 2.2.1.6
   proton + 2 Pyruvate -> (S)-2-Acetolactate + Carbon dioxide  (cytoplasm)
   Genes: WP_003146769.1

2. pyruvatethiamin diphosphate acetaldehydetransferase (ACLS_a), EC 2.2.1.6
   proton + Pyruvate + Thiamine diphosphate -> Carbon dioxide + Hydroxy ethyl Thiamin diphosphate  (cytoplasm)
   Genes: HMPREF0428_RS03685 or (HMPREF0428_RS07305 and HMPREF0428_RS07310) or WP_003146769.1

3. (2S)-alpha-Leucine 2,3-aminomutase (ALAM)
   L-leucine <-> (3R)-beta-Leucine  (cytoplasm)
   Genes: HMPREF0428_RS04505

4. Isoleucine Transaminase (ILETA), EC 2.6.1.42
   2-Oxoglutarate + L-isoleucine <-> 3-methyl-2-oxopentanoate + L-glutamate  (cytoplasm)
   Genes: 562981.3.59_18.peg

5. 2-oxoisovalerate dehydrogenase (acylating; 3-methyl-2-oxopentanoate) (OIVD3), EC 1.2.1.25
   3-methyl-2-oxopentanoate + Coenzyme A + Nicotinamide adenine dinucleotide -> 2-methylbutanoyl-CoA(4-) + Carbon dioxide + Nicotinamide adenine dinucleotide - reduced  (cytoplasm)

6. Leucine Transaminase (LEUTA), EC 2.6.1.42, 2.6.1.6, 2.6.1.67
   2-Oxoglutarate + L-leucine <-> 4-methyl-2-oxopentanoate + L-glutamate  (cytoplasm)
   Genes: 562981.3.59_18.peg

7. 2-oxoisovalerate dehydrogenase (acylating; 4-methyl-2-oxopentaoate) (OIVD1r), EC 1.2.1.25
   4-methyl-2-oxopentanoate + Coenzyme A + Nicotinamide adenine dinucleotide <-> Carbon dioxide + Isovaleryl-CoA + Nicotinamide adenine dinucleotide - reduced  (cytoplasm)

8. Valine Transaminase (VALTA), EC 2.6.1.42, 2.6.1.6
   2-Oxoglutarate + L-valine <-> 3-methyl-2-oxobutanoate + L-glutamate  (cytoplasm)
   Genes: 562981.3.59_18.peg

9. Lipoamide synthase (LPAMS), EC 1.2.4.1
   S-Acetyldihydrolipoamide + Thiamine diphosphate -> Hydroxy ethyl Thiamin diphosphate + lipoamide  (cytoplasm)
   Genes: HMPREF0428_RS07305 and HMPREF0428_RS07310

10. 2-Methylacetyl-CoA thiolase (MACCOAT), EC 2.3.1.16
   2-methylacetoacetyl-CoA(4-) + Coenzyme A -> Acetyl-CoA + Propanoyl-CoA  (cytoplasm)
   Genes: HMPREF0428_RS07160